L-valine biosynthesis in Striga asiatica

Class: Amino-acid biosynthesis. Proteins placed by automatic annotation (unreviewed entries).

Sub-pathway: L-valine from pyruvate
Step 1 of 4: acetolactate synthase (EC 2.2.1.6). Genes: STAS_12625 (A0A5A7PTY6), STAS_29218 (A0A5A7R2Y0)
  2 pyruvate + H(+) = (2S)-2-acetolactate + CO2 [RHEA:25249]
Step 2 of 4: ketol-acid reductoisomerase (NADP(+)) (EC 1.1.1.86); ketol-acid reductoisomerase [NAD(P)(+)] (EC 1.1.1.383). Genes: STAS_24450 (A0A5A7QR23), STAS_34177 (A0A5A7RH59)
  (2R)-2,3-dihydroxy-3-methylbutanoate + NADP(+) = (2S)-2-acetolactate + NADPH + H(+) [RHEA:22068]
  (2R,3R)-2,3-dihydroxy-3-methylpentanoate + NADP(+) = (S)-2-ethyl-2-hydroxy-3-oxobutanoate + NADPH + H(+) [RHEA:13493]
Step 3 of 4: dihydroxy-acid dehydratase (EC 4.2.1.9). Genes: STAS_18396 (A0A5A7Q8T7)
  (2R,3R)-2,3-dihydroxy-3-methylpentanoate = (S)-3-methyl-2-oxopentanoate + H2O [RHEA:27694]
  (2R)-2,3-dihydroxy-3-methylbutanoate = 3-methyl-2-oxobutanoate + H2O [RHEA:24809]

Not placed at a step:
Other members. Genes: STAS_04063 (A0A5A7P6M4), STAS_13047 (A0A5A7PV35)
